# Other types of O-glycan biosynthesis - Hyperoodon ampullatus (northern bottlenose whale)
KEGG pathway hamp00514
Organism: Hyperoodon ampullatus (northern bottlenose whale)
Projected from a reference pathway through KEGG orthologs, so not all of it need apply to this organism.
Only part of this genome's gene assignments is listed here.
Class: Metabolism > Glycan biosynthesis and metabolism

Reactions
  UDP-alpha-D-galactose + Procollagen 5-hydroxy-L-lysine <=> UDP + 5-(D-Galactosyloxy)-L-lysine-procollagen (R03380, EC 2.4.1.50). Catalysed by collagen beta-1,O-galactosyltransferase: COLGALT2 (307048640), COLGALT1 (307052877); lysyl hydroxylase/galactosyltransferase/glucosyltransferase: PLOD3 (307063838).
  UDP-glucose + 5-(D-Galactosyloxy)-L-lysine-procollagen <=> UDP + 1,2-D-Glucosyl-5-D-(galactosyloxy)-L-lysine-procollagen (R04491, EC 2.4.1.66). Catalysed by lysyl hydroxylase/galactosyltransferase/glucosyltransferase: PLOD3.
  UDP-D-galactose + Tn antigen <=> UDP + Thomsen-Friedenreich antigen (R05908, EC 2.4.1.122). Catalysed by glycoprotein-N-acetylgalactosamine 3-beta-galactosyltransferase: C1GALT1 (307058171).
  GDP-L-fucose + [Protein]-L-serine <=> GDP + G13052 (R09295, EC 2.4.1.221). Catalysed by peptide-O-fucosyltransferase: POFUT2 (307053111), POFUT1 (307063783).
  UDP-N-acetyl-D-glucosamine + G13052 <=> UDP + G13053 (R09296, EC 2.4.1.222). Catalysed by fringe: MFNG (307060181), LFNG (307063559), RFNG (307067350).
  CMP-N-acetylneuraminate + G13054 <=> CMP + G05914 (R09297, EC 2.4.3.6). Catalysed by N-acetyllactosaminide alpha-2,3-sialyltransferase (sialyltransferase 6): ST3GAL3 (307048634).
  CMP-N-acetylneuraminate + G13054 <=> CMP + G10982 (R09298, EC 2.4.3.1). Catalysed by beta-galactoside alpha-2,6-sialyltransferase (sialyltransferase 2): ST6GAL2 (307064507).
  UDP-D-galactose + G13053 <=> UDP + G13054 (R09299, EC 2.4.1.-). Catalysed by beta-1,4-galactosyltransferase 1: B4GALT1 (307055122); beta-1,4-galactosyltransferase 2: B4GALT2 (307047774); beta-1,4-galactosyltransferase 3: B4GALT3 (307069586).
